D-alanine biosynthesis in Hymenobacter lutimineralis

Class: Amino-acid biosynthesis. Proteins placed by automatic annotation (unreviewed entries).

Sub-pathway: D-alanine from L-alanine
Step 1 of 1: alanine racemase (EC 5.1.1.1). Genes: FY528_04120 (A0A5D6VAX0)
  L-alanine = D-alanine [RHEA:20249]
